Organism: Pseudooceanicola atlanticus. Proteins placed by automatic annotation (unreviewed entries).

Sub-pathway: xanthine from guanine
Step 1 of 1: guanine deaminase (EC 3.5.4.3). Genes: ATO9_03115 (A0A0A0EK17)
  guanine + H2O + H(+) = xanthine + NH4(+) [RHEA:14665]

Pathway: guanine degradation (purine metabolism) in Pseudooceanicola atlanticus.
